Murein Biosynthesis in Actinomyces slackii ATCC 49928
Subsystem of EMBL GEMs Actinomyces slackii ATCC 49928, a genome-scale metabolic model of Actinomyces slackii ATCC 49928. It holds 3 reactions and 4 genes.
The model file names no subsystems; reactions are grouped by the subsystem or pathway that their identifiers have in BiGG, VMH, KEGG or MetaCyc, so a group may be only a fragment of its pathway.

- H2O + Two linked disacharide pentapeptide and tetrapeptide murein units (uncrosslinked, middle of chain) → D-Alanine + Two linked disacharide tetrapeptide murein units (uncrosslinked, middle of chain) in the periplasm. Murein D,D-carboxypeptidase (murein5p4p) (periplasm) (EC 3.4.16.4), encoded by WP_026427367.1.
- 2 Undecaprenyl-diphospho-N-acetylmuramoyl-(N-acetylglucosamine)-L-ala-D-glu-meso-2,6-diaminopimeloyl-D-ala-D-ala [cytosol] → 2 H+ [cytosol] + 2 Undecaprenyl diphosphate [cytosol] + Two linked disacharide pentapeptide murein units (uncrosslinked, middle of chain) [periplasm]. Murein polymerizing transglycosylase, encoded by WP_026426646.1 or WP_084500482.1.
- Two linked disacharide pentapeptide murein units (uncrosslinked, middle of chain) → D-Alanine + Two disacharide linked murein units, pentapeptide crosslinked tetrapeptide (A2pm->D-ala) (middle of chain) in the periplasm. Murein crosslinking transpeptidase 1A:(A2pm->D-ala) (periplasm), encoded by WP_026426281.1.